5-phospho-alpha-D-ribose 1-diphosphate biosynthesis in Natronobacterium lacisalsi AJ5

Class: Metabolic intermediate biosynthesis. Proteins placed by automatic annotation (unreviewed entries).

Sub-pathway: 5-phospho-alpha-D-ribose 1-diphosphate from D-ribose 5-phosphate (route I)
Step 1 of 1: ribose-phosphate diphosphokinase (EC 2.7.6.1). Genes: prs (C445_08734, M0LJQ3)
  D-ribose 5-phosphate + ATP = 5-phospho-alpha-D-ribose 1-diphosphate + AMP + H(+) [RHEA:15609]
